Sulfur relay system - Mugil cephalus (flathead mullet)
KEGG pathway mcep04122
Organism: Mugil cephalus (flathead mullet) (Eukaryotes > Animals > Fishes > other Teleostei)
Projected from a reference pathway through KEGG orthologs, so not all of it need apply to this organism.
Class: Genetic Information Processing > Folding, sorting and degradation

Interactions and regulation (reference wiring, genes placed by orthology):
Key: -> activation, -| inhibition, => induced expression, =| repressed expression, --- binding, -+- dissociation, ..> indirect effect, -/- lost interaction, ... state change.
nfs1 -> mpst
mpst -> mocs3
ctu1 -> ctu2
nfs1 -> mocs3
urm1 -> mocs3
124996668 [MOCS2B] --- mocs3

Genes:
mpst (125003867): 3-mercaptopyruvate sulfurtransferase [K01011; EC 2.8.1.1, 2.8.1.2]
124996668: molybdopterin synthase catalytic subunit [K03635; EC 2.8.1.12]
nfs1 (125006256): cysteine desulfurase, mitochondrial [K04487; EC 2.8.1.7]
mocs3 (125023717): adenylyltransferase and sulfurtransferase [K11996; EC 2.7.7.80, 2.8.1.11]
urm1 (124997120): ubiquitin related modifier 1 [K12161]
ctu1 (125011649): cytoplasmic tRNA 2-thiolation protein 1 [K14168; EC 2.7.7.-]
ctu2 (125019079): cytoplasmic tRNA 2-thiolation protein 2 [K14169]
